Pathway: Fructose and mannose metabolism - Halopseudomonas aestusnigri
KEGG pathway haes00051
Organism: Halopseudomonas aestusnigri (Prokaryotes > Bacteria > other Gammaproteobacteria > Halopseudomonas)
Genes are placed on KEGG's reference pathway by orthology. The organism may not use every step.
Class: Metabolism > Carbohydrate metabolism

[Reactions]
* D-Mannose 6-phosphate <=> D-Mannose 1-phosphate (R01818, EC 5.4.2.8). Catalysed by phosphomannomutase / phosphoglucomutase: LO767_15755.
* D-Fructose 1,6-bisphosphate => D-Fructose 6-phosphate. D-Fructose 1,6-bisphosphate + H2O <=> D-Fructose 6-phosphate + Orthophosphate (R00762, EC 3.1.3.11). Catalysed by fructose-1,6-bisphosphatase I: LO767_00835.
* D-Fructose 1,6-bisphosphate <=> D-Glyceraldehyde 3-phosphate. D-Fructose 1,6-bisphosphate <=> Glycerone phosphate + D-Glyceraldehyde 3-phosphate (R01068, EC 4.1.2.13). Catalysed by fructose-bisphosphate aldolase, class II: fba (LO767_01240).
* D-Glyceraldehyde 3-phosphate <=> Glycerone phosphate (R01015, EC 5.3.1.1). Catalysed by triosephosphate isomerase (TIM): tpiA (LO767_13535).
* D-Fructose 1-phosphate <=> Glycerone phosphate + D-Glyceraldehyde (R02568, EC 4.1.2.13). Catalysed by fructose-bisphosphate aldolase, class II: fba.
